Pathway: Phosphonate and phosphinate metabolism - Sphingobacterium faecium
KEGG pathway sfae00440
Organism: Sphingobacterium faecium (Prokaryotes > Bacteria > Bacteroidota > Sphingobacterium)
Derived from the reference map by orthology, which does not show that the pathway is active here.
Class: Metabolism > Metabolism of other amino acids

## Reactions
- alpha-D-Ribose 1,2-cyclic phosphate 5-phosphate => D-Ribose 1,5-bisphosphate. alpha-D-Ribose 1,2-cyclic phosphate 5-phosphate + H2O <=> D-Ribose 1,5-bisphosphate (R10205, EC 3.1.4.55). Catalysed by phosphoribosyl 1,2-cyclic phosphate phosphodiesterase: MUK51_11770.
- N-Monomethyl-2-aminoethylphosphonate => Phosphonoacetaldehyde. N-Monomethyl-2-aminoethylphosphonate + Oxygen + H2O <=> Phosphonoacetaldehyde + Methylamine + Hydrogen peroxide (R13384, EC 1.5.3.27). Catalysed by 2-(methylaminoethyl)phosphonate oxidase: MUK51_13930.
- 2-Aminoethylphosphonate => Phosphonoacetaldehyde. 2-Aminoethylphosphonate + Oxygen + H2O <=> Phosphonoacetaldehyde + Ammonia + Hydrogen peroxide (R13389, EC 1.5.3.27). Catalysed by 2-(methylaminoethyl)phosphonate oxidase: MUK51_13930.
